A KEGG organism pathway
Organism: Salinivibrio sp. YCSC6 (Prokaryotes > Bacteria > other Gammaproteobacteria > Salinivibrio)
Derived from the reference map by orthology, which does not show that the pathway is active here.

## Reaction sequence 1
(1) L-Aspartate => 4-Phospho-L-aspartate. ATP + L-Aspartate <=> ADP + 4-Phospho-L-aspartate (R00480, EC 2.7.2.4). Catalysed by aspartate kinase: lysC (E8E00_11970), E8E00_16420; bifunctional aspartokinase / homoserine dehydrogenase 1: thrA (E8E00_10930); bifunctional aspartokinase / homoserine dehydrogenase 2: E8E00_12500.
(2) 4-Phospho-L-aspartate => L-Aspartate 4-semialdehyde. L-Aspartate 4-semialdehyde + Orthophosphate + NADP+ <=> 4-Phospho-L-aspartate + NADPH + H+ (R02291, EC 1.2.1.11). Catalysed by aspartate-semialdehyde dehydrogenase: asd (E8E00_03695), E8E00_03330.
(3) L-Aspartate 4-semialdehyde => (2S,4S)-4-Hydroxy-2,3,4,5-tetrahydrodipicolinate. L-Aspartate 4-semialdehyde + Pyruvate <=> (2S,4S)-4-Hydroxy-2,3,4,5-tetrahydrodipicolinate + H2O (R10147, EC 4.3.3.7). Catalysed by 4-hydroxy-tetrahydrodipicolinate synthase: dapA (E8E00_09735).
(4) (2S,4S)-4-Hydroxy-2,3,4,5-tetrahydrodipicolinate => 2,3,4,5-Tetrahydrodipicolinate. 2,3,4,5-Tetrahydrodipicolinate + NAD+ + H2O <=> (2S,4S)-4-Hydroxy-2,3,4,5-tetrahydrodipicolinate + NADH + H+ (R04198, EC 1.17.1.8). Catalysed by 4-hydroxy-tetrahydrodipicolinate reductase: dapB (E8E00_02040). Alternatively: 2,3,4,5-Tetrahydrodipicolinate + NADP+ + H2O <=> (2S,4S)-4-Hydroxy-2,3,4,5-tetrahydrodipicolinate + NADPH + H+ (R04199, EC 1.17.1.8). Catalysed by 4-hydroxy-tetrahydrodipicolinate reductase: dapB.
(5) 2,3,4,5-Tetrahydrodipicolinate => N-Succinyl-2-L-amino-6-oxoheptanedioate. Succinyl-CoA + 2,3,4,5-Tetrahydrodipicolinate + H2O <=> CoA + N-Succinyl-2-L-amino-6-oxoheptanedioate (R04365, EC 2.3.1.117). Catalysed by 2,3,4,5-tetrahydropyridine-2,6-dicarboxylate N-succinyltransferase: dapD (E8E00_10475).
(6) N-Succinyl-2-L-amino-6-oxoheptanedioate <=> N-Succinyl-LL-2,6-diaminoheptanedioate. N-Succinyl-LL-2,6-diaminoheptanedioate + 2-Oxoglutarate <=> N-Succinyl-2-L-amino-6-oxoheptanedioate + L-Glutamate (R04475, EC 2.6.1.17). Catalysed by acetylornithine/N-succinyldiaminopimelate aminotransferase: E8E00_12350.
(7) N-Succinyl-LL-2,6-diaminoheptanedioate => LL-2,6-Diaminoheptanedioate. N-Succinyl-LL-2,6-diaminoheptanedioate + H2O <=> Succinate + LL-2,6-Diaminoheptanedioate (R02734, EC 3.5.1.18). Catalysed by succinyl-diaminopimelate desuccinylase: dapE (E8E00_09710).
(8) LL-2,6-Diaminoheptanedioate <=> meso-2,6-Diaminoheptanedioate (R02735, EC 5.1.1.7). Catalysed by diaminopimelate epimerase: dapF (E8E00_00250).
(9) meso-2,6-Diaminoheptanedioate => L-Lysine. meso-2,6-Diaminoheptanedioate <=> L-Lysine + CO2 (R00451, EC 4.1.1.20). Catalysed by diaminopimelate decarboxylase: lysA (E8E00_00245).

## Further reactions
  meso-2,6-Diaminoheptanedioate => UDP-N-acetylmuramoyl-L-alanyl-gamma-D-glutamyl-meso-2,6-diaminopimelate. ATP + UDP-N-acetylmuramoyl-L-alanyl-D-glutamate + meso-2,6-Diaminoheptanedioate <=> ADP + Orthophosphate + UDP-N-acetylmuramoyl-L-alanyl-gamma-D-glutamyl-meso-2,6-diaminopimelate (R02788, EC 6.3.2.13). Catalysed by UDP-N-acetylmuramoyl-L-alanyl-D-glutamate--2,6-diaminopimelate ligase: murE (E8E00_11480).
  UDP-N-acetylmuramoyl-L-alanyl-gamma-D-glutamyl-meso-2,6-diaminopimelate => UDP-N-acetylmuramoyl-L-alanyl-D-glutamyl-6-carboxy-L-lysyl-D-alanyl-D-alanine. ATP + UDP-N-acetylmuramoyl-L-alanyl-gamma-D-glutamyl-meso-2,6-diaminopimelate + D-Alanyl-D-alanine <=> ADP + Orthophosphate + UDP-N-acetylmuramoyl-L-alanyl-D-glutamyl-6-carboxy-L-lysyl-D-alanyl-D-alanine (R04617, EC 6.3.2.10). Catalysed by UDP-N-acetylmuramoyl-tripeptide--D-alanyl-D-alanine ligase: murF (E8E00_11475).
  L-Homoserine <=> L-Aspartate 4-semialdehyde. L-Homoserine + NAD+ <=> L-Aspartate 4-semialdehyde + NADH + H+ (R01773, EC 1.1.1.3). Catalysed by bifunctional aspartokinase / homoserine dehydrogenase 1: thrA; bifunctional aspartokinase / homoserine dehydrogenase 2: E8E00_12500.
  L-Homoserine <=> L-Aspartate 4-semialdehyde. L-Homoserine + NADP+ <=> L-Aspartate 4-semialdehyde + NADPH + H+ (R01775, EC 1.1.1.3). Catalysed by bifunctional aspartokinase / homoserine dehydrogenase 1: thrA; bifunctional aspartokinase / homoserine dehydrogenase 2: E8E00_12500.

The pathway described above: Lysine biosynthesis - Salinivibrio sp. YCSC6
KEGG pathway saly00300
Class: Metabolism > Amino acid metabolism

## Modules complete in this genome
  Lysine biosynthesis, succinyl-DAP pathway, aspartate => lysine (M00016)
